Phenylpropanoid biosynthesis in Rhodococcus equi 103S
Subsystem of AGORA2 Rhodococcus equi 103S, a genome-scale metabolic model of Rhodococcus equi 103S, version 2.01. It holds 4 reactions and 2 genes.

reaction | equation | compartment | EC | gene rule | PMID
CALDHOR: Coniferyl aldehyde:NADP oxidoreductase | Coniferaldehyde + H2O + NADP+ <-> Ferulate + 2 H+ + NADPH | cytosol | - | WP_005518098.1 or REQ_RS18485 | -
CALDOR: Coniferyl aldehyde:NAD oxidoreductase | Coniferaldehyde + H2O + NAD+ <-> Ferulate + 2 H+ + NADH | cytosol | - | WP_005518098.1 or REQ_RS18485 | -
SALDOR: sinapoyl aldehyde:NADP oxidoreductase | H2O + NADP+ + Sinapaldehyde <-> 2 H+ + NADPH + Sinapate | cytosol | - | WP_005518098.1 or REQ_RS18485 | -
SPLALDOR: sinapoyl aldehyde:NAD oxidoreductase | H2O + NAD+ + Sinapaldehyde <-> 2 H+ + NADH + Sinapate | cytosol | - | REQ_RS18485 or WP_005518098.1 | -

Genes: WP_005518098.1, REQ_RS18485